Predicted complex CASTOR1-CASTOR2-MFAP5-MIOS and others
Organism: Homo sapiens
Complex Portal accession: CPX-13681

Components:
CASTOR2 (Cytosolic arginine sensor for mTORC1 subunit 2, UniProt A6NHX0)
MFAP5 (Microfibrillar-associated protein 5, UniProt Q13361)
CASTOR1 (Cytosolic arginine sensor for mTORC1 subunit 1, UniProt Q8WTX7)
MIOS (GATOR2 complex protein MIOS, UniProt Q9NXC5)
PLAAT4 (Phospholipase A and acyltransferase 4, UniProt Q9UL19)

hu.MAP: huMAP3_14334.1
Evidence: machine learning method evidence used in automatic assertion (ECO:0008004)